Organism: Malus domestica
Source: MapMan bin assignment (PLAZA 5.0)

Genes assigned to this bin (10):
MD02G1317800, MD03G1021200, MD05G1339300, MD07G1003900, MD07G1004500, MD09G1180900, MD11G1023100, MD13G1114000, MD16G1113200, MD17G1167100

MapMan bin: Phytohormone action > jasmonic acid > biosynthesis > 13-lipoxygenase (LOX)
Identifier: 11.7.1.2
Parent bin: Phytohormone action > jasmonic acid > biosynthesis
